L-tryptophan biosynthesis in Pedobacter psychrodurus

Class: Amino-acid biosynthesis. Proteins placed by automatic annotation (unreviewed entries).

Sub-pathway: L-tryptophan from chorismate
Step 2 of 5: anthranilate phosphoribosyltransferase (EC 2.4.2.18). Genes: trpD (EZ456_14080, A0A4R0Q1G5)
  N-(5-phospho-beta-D-ribosyl)anthranilate + diphosphate = 5-phospho-alpha-D-ribose 1-diphosphate + anthranilate [RHEA:11768]
Step 3 of 5: phosphoribosylanthranilate isomerase (EC 5.3.1.24). Genes: trpF (EZ456_14075, A0A4R0PUU3)
  N-(5-phospho-beta-D-ribosyl)anthranilate = 1-(2-carboxyphenylamino)-1-deoxy-D-ribulose 5-phosphate [RHEA:21540]
Step 4 of 5: indole-3-glycerol-phosphate synthase (EC 4.1.1.48). Genes: trpC (EZ456_08380, A0A4R0Q5S5)
  1-(2-carboxyphenylamino)-1-deoxy-D-ribulose 5-phosphate + H(+) = (1S,2R)-1-C-(indol-3-yl)glycerol 3-phosphate + CO2 + H2O [RHEA:23476]
Step 5 of 5: tryptophan synthase (EC 4.2.1.20). Genes: trpB (EZ456_14070, A0A4R0PUR9), trpA (EZ456_14065, A0A4R0Q4D5)
  (1S,2R)-1-C-(indol-3-yl)glycerol 3-phosphate + L-serine = D-glyceraldehyde 3-phosphate + L-tryptophan + H2O [RHEA:10532]
